Organism: Malus domestica
Source: MapMan bin assignment (PLAZA 5.0)

Genes assigned to this bin (2):
- MD14G1146700
- MD06G1129500

MapMan bin: RNA biosynthesis > transcriptional regulation > transcription factor (LFY)
Identifier: 15.5.38
Parent bin: RNA biosynthesis > transcriptional regulation
